L-phenylalanine degradation in Rhizobium aethiopicum

Class: Amino-acid degradation. Proteins placed by automatic annotation (unreviewed entries).

Sub-pathway: acetoacetate and fumarate from L-phenylalanine
Step 1 of 6: phenylalanine 4-monooxygenase (EC 1.14.16.1). Genes: GGD53_000182 (A0A7W6ME88)
  (6R)-L-erythro-5,6,7,8-tetrahydrobiopterin + L-phenylalanine + O2 = (4aS,6R)-4a-hydroxy-L-erythro-5,6,7,8-tetrahydrobiopterin + L-tyrosine [RHEA:20273]
Step 4 of 6: homogentisate 1,2-dioxygenase (EC 1.13.11.5). Genes: hmgA (GGD53_000178, A0A7W6MDW5)
  homogentisate + O2 = 4-maleylacetoacetate + H(+) [RHEA:15449]
